Pathway: Arginine biosynthesis - Pectobacterium parvum
KEGG pathway ppav00220
Organism: Pectobacterium parvum (Prokaryotes > Bacteria > Enterobacteria > Pectobacterium)
Derived from the reference map by orthology, which does not show that the pathway is active here.
Class: Metabolism > Amino acid metabolism

Ornithine biosynthesis, glutamate => ornithine (module M00028, complete in this genome):
Step 1: L-Glutamate => N-Acetyl-L-glutamate. Acetyl-CoA + L-Glutamate <=> CoA + N-Acetyl-L-glutamate (R00259, EC 2.3.1.1). Catalysed by amino-acid N-acetyltransferase: argA (LOZ86_17045).
Step 2: N-Acetyl-L-glutamate => N-Acetyl-L-glutamate 5-phosphate. ATP + N-Acetyl-L-glutamate <=> ADP + N-Acetyl-L-glutamate 5-phosphate (R02649, EC 2.7.2.8). Catalysed by acetylglutamate kinase: argB (LOZ86_01790).
Step 3: N-Acetyl-L-glutamate 5-phosphate => N-Acetyl-L-glutamate 5-semialdehyde. N-Acetyl-L-glutamate 5-semialdehyde + Orthophosphate + NADP+ <=> N-Acetyl-L-glutamate 5-phosphate + NADPH + H+ (R03443, EC 1.2.1.38). Catalysed by N-acetyl-gamma-glutamyl-phosphate reductase: argC (LOZ86_01785).
Step 4: N-Acetyl-L-glutamate 5-semialdehyde => N-Acetylornithine. N-Acetylornithine + 2-Oxoglutarate <=> N-Acetyl-L-glutamate 5-semialdehyde + L-Glutamate (R02283, EC 2.6.1.11). Catalysed by acetylornithine/N-succinyldiaminopimelate aminotransferase: LOZ86_03095.
Step 5: N-Acetylornithine => L-Ornithine. N-Acetylornithine + H2O <=> Acetate + L-Ornithine (R00669, EC 3.5.1.16). Catalysed by acetylornithine deacetylase: LOZ86_18670, argE (LOZ86_01780).

Arginine biosynthesis, ornithine => arginine (module M00844, complete in this genome):
Step 1: Carbamoyl phosphate + L-Ornithine => L-Citrulline. Carbamoyl phosphate + L-Ornithine <=> Orthophosphate + L-Citrulline (R01398, EC 2.1.3.3). Catalysed by ornithine carbamoyltransferase: argF (LOZ86_19820).
Step 2: L-Citrulline + L-Aspartate => N-(L-Arginino)succinate. ATP + L-Citrulline + L-Aspartate <=> AMP + Diphosphate + N-(L-Arginino)succinate (R01954, EC 6.3.4.5). Catalysed by argininosuccinate synthase: argG (LOZ86_01280).
Step 3: N-(L-Arginino)succinate => L-Arginine + Fumarate. N-(L-Arginino)succinate <=> Fumarate + L-Arginine (R01086, EC 4.3.2.1). Catalysed by argininosuccinate lyase: argH (LOZ86_01795).

Ornithine-ammonia cycle (module M00978, partly present):
Step 1: Ammonia => L-Glutamine. ATP + L-Glutamate + Ammonia <=> ADP + Orthophosphate + L-Glutamine (R00253, EC 6.3.1.2). Catalysed by glutamine synthetase: glnA (LOZ86_00870).
Step 2: L-Glutamine => Carbamoyl phosphate. 2 ATP + L-Glutamine + HCO3- + H2O <=> 2 ADP + Orthophosphate + L-Glutamate + Carbamoyl phosphate (R00575, EC 6.3.5.5). Catalysed by carbamoyl-phosphate synthase large subunit: carB (LOZ86_18420); carbamoyl-phosphate synthase small subunit: carA (LOZ86_18425).
Step 3: Carbamoyl phosphate => L-Citrulline. Reaction R01398 (argF), as in step 1 of module M00844.
Step 4: L-Citrulline => N-(L-Arginino)succinate. Reaction R01954 (argG), as in step 2 of module M00844.
Step 5: N-(L-Arginino)succinate => L-Arginine. Reaction R01086 (argH), as in step 3 of module M00844.
Step 6: L-Arginine => CO2 + Ammonia. Reaction R13308. No gene is listed for this step.

Further reactions:
- N-Acetyl-L-citrulline => L-Citrulline. N-Acetyl-L-citrulline + H2O <=> Acetate + L-Citrulline (R09107, EC 3.5.1.16). Catalysed by acetylornithine deacetylase: LOZ86_18670, argE.
- L-Glutamate <=> Ammonia. L-Glutamate + NADP+ + H2O <=> 2-Oxoglutarate + Ammonia + NADPH + H+ (R00248, EC 1.4.1.4). Catalysed by glutamate dehydrogenase (NADP+): gdhA (LOZ86_00975).
- L-Glutamine => Ammonia. L-Glutamine + H2O <=> L-Glutamate + Ammonia (R00256, EC 6.3.5.5). Catalysed by carbamoyl-phosphate synthase large subunit: carB; carbamoyl-phosphate synthase small subunit: carA.
- Urea <=> Urea-1-carboxylate. ATP + Urea + HCO3- <=> ADP + Orthophosphate + Urea-1-carboxylate (R00774, EC 6.3.4.6). Catalysed by urea/guanidine carboxylase: uca (LOZ86_10610).
- Urea-1-carboxylate => CO2. Urea-1-carboxylate + H2O <=> 2 CO2 + 2 Ammonia (R00005, EC 3.5.1.54). Catalysed by allophanate hydrolase: atzF (LOZ86_10605).
- 2-Oxoglutarate => L-Glutamate. L-Alanine + 2-Oxoglutarate <=> Pyruvate + L-Glutamate (R00258, EC 2.6.1.2). Catalysed by alanine-synthesizing transaminase: LOZ86_07685.
- 2-Oxoglutarate => L-Glutamate. L-Aspartate + 2-Oxoglutarate <=> Oxaloacetate + L-Glutamate (R00355, EC 2.6.1.1). Catalysed by aspartate aminotransferase: LOZ86_05495; aspartate aminotransferase: LOZ86_12455.

Modules complete in this genome:
- Ornithine biosynthesis, glutamate => ornithine (M00028)
- Arginine biosynthesis, ornithine => arginine (M00844)
